A KEGG organism pathway
Organism: Erythrobacter litoralis DSM 8509 (Prokaryotes > Bacteria > Alphaproteobacteria > Erythrobacter)
The steps and any description are KEGG's general ones. This genome's genes are matched to them by orthology.

[Reactions]
Anthranilate => Anthraniloyl-CoA. ATP + Anthranilate + CoA <=> AMP + Diphosphate + Anthraniloyl-CoA (R00982, EC 6.2.1.32). Catalysed by 2-aminobenzoate-CoA ligase: Ga0102493_111588.
Anthraniloyl-CoA => 2-Amino-5-oxocyclohex-1-enecarbonyl-CoA. Anthraniloyl-CoA + Oxygen + 2 NADH + 2 H+ <=> 2-Amino-5-oxocyclohex-1-enecarbonyl-CoA + H2O + 2 NAD+ (R03998, EC 1.14.13.40). Catalysed by anthraniloyl-CoA monooxygenase: Ga0102493_112845.
Anthraniloyl-CoA => 2-Amino-5-oxocyclohex-1-enecarbonyl-CoA. Anthraniloyl-CoA + Oxygen + 2 NADPH + 2 H+ <=> 2-Amino-5-oxocyclohex-1-enecarbonyl-CoA + H2O + 2 NADP+ (R03999, EC 1.14.13.40). Catalysed by anthraniloyl-CoA monooxygenase: Ga0102493_112845.
Benzoyl phosphate => Benzoate. Benzoyl phosphate + H2O <=> Benzoate + Orthophosphate (R01421, EC 3.6.1.7). Catalysed by acylphosphatase: Ga0102493_113038.
Crotonoyl-CoA => (S)-3-Hydroxybutanoyl-CoA. (S)-3-Hydroxybutanoyl-CoA <=> Crotonoyl-CoA + H2O (R03026, EC 4.2.1.17). Catalysed by enoyl-CoA hydratase: Ga0102493_111621.
Benzamide => Benzoate. Benzamide + H2O <=> Benzoate + Ammonia (R05590, EC 3.5.1.4). Catalysed by amidase: Ga0102493_112180, Ga0102493_11327.

Name of this pathway: Aminobenzoate degradation - Erythrobacter litoralis DSM 8509
KEGG pathway elq00627
Class: Metabolism > Xenobiotics biodegradation and metabolism
